Organism: Oryza alta
Source: MapMan bin assignment (PLAZA 5.0)

Genes assigned to this bin (4):
GWHGAZTO002999 GWHGAZTO009998 GWHGAZTO055419 GWHGAZTO062235

MapMan bin: Photosynthesis > photorespiration > glycerate:glycolate transporter
Identifier: 1.3.8
Parent bin: Photosynthesis > photorespiration
